Organism: Escovopsis weberi. Proteins placed by automatic annotation (unreviewed entries).

Other members. Genes: ESCO_004947 (A0A0M8MPM6), ESCO_005887 (A0A0M8MYP6), ESCO_000098 (A0A0M8N239), ESCO_005761 (A0A0N0RTJ9)

Pathway: cellulose degradation (glycan metabolism) in Escovopsis weberi.
